# Enzyme classification > EC_1 oxidoreductases > EC_1.14 oxidoreductase acting on paired donor with incorporation or reduction of molecular oxygen

Organism: Asparagus officinalis
Source: MapMan bin assignment (PLAZA 5.0)

Genes assigned to this bin (182):
evm.TU.AsparagusV1_01.1120.V1.1, evm.TU.AsparagusV1_01.1228.V1.1, evm.TU.AsparagusV1_01.1240.V1.1, evm.TU.AsparagusV1_01.1241.V1.1, evm.TU.AsparagusV1_01.1259.V1.1, evm.TU.AsparagusV1_01.1421.V1.1, evm.TU.AsparagusV1_01.1686.V1.1, evm.TU.AsparagusV1_01.2241.V1.1, evm.TU.AsparagusV1_01.2329.V1.1, evm.TU.AsparagusV1_01.2419.V1.1, evm.TU.AsparagusV1_01.2716.V1.1, evm.TU.AsparagusV1_01.3070.V1.1, evm.TU.AsparagusV1_01.3106.V1.1, evm.TU.AsparagusV1_01.3107.V1.1, evm.TU.AsparagusV1_01.3109.V1.1, evm.TU.AsparagusV1_01.3122.V1.1, evm.TU.AsparagusV1_01.3123.V1.1, evm.TU.AsparagusV1_01.3133.V1.1, evm.TU.AsparagusV1_01.3138.V1.1, evm.TU.AsparagusV1_01.3434.V1.1, evm.TU.AsparagusV1_01.3483.V1.1, evm.TU.AsparagusV1_01.591.V1.1, evm.TU.AsparagusV1_01.854.V1.1, evm.TU.AsparagusV1_02.1615.V1.1, evm.TU.AsparagusV1_02.1932.V1.1,
evm.TU.AsparagusV1_02.265.V1.1, evm.TU.AsparagusV1_02.266.V1.1, evm.TU.AsparagusV1_02.345.V1.1, evm.TU.AsparagusV1_02.435.V1.1, evm.TU.AsparagusV1_02.436.V1.1, evm.TU.AsparagusV1_02.474.V1.1, evm.TU.AsparagusV1_02.861.V1.1, evm.TU.AsparagusV1_02.98.V1.1, evm.TU.AsparagusV1_03.1263.V1.1, evm.TU.AsparagusV1_03.1410.V1.1, evm.TU.AsparagusV1_03.1757.V1.1, evm.TU.AsparagusV1_03.2286.V1.1, evm.TU.AsparagusV1_03.2287.V1.1, evm.TU.AsparagusV1_03.248.V1.1, evm.TU.AsparagusV1_03.249.V1.1, evm.TU.AsparagusV1_03.2863.V1.1, evm.TU.AsparagusV1_03.2884.V1.1, evm.TU.AsparagusV1_03.3159.V1.1, evm.TU.AsparagusV1_03.557.V1.1, evm.TU.AsparagusV1_03.838.V1.1, evm.TU.AsparagusV1_03.872.V1.1, evm.TU.AsparagusV1_03.971.V1.1, evm.TU.AsparagusV1_04.1019.V1.1, evm.TU.AsparagusV1_04.1111.V1.1, evm.TU.AsparagusV1_04.1217.V1.1,
evm.TU.AsparagusV1_04.1228.V1.1, evm.TU.AsparagusV1_04.1436.V1.1, evm.TU.AsparagusV1_04.1547.V1.1, evm.TU.AsparagusV1_04.1641.V1.1, evm.TU.AsparagusV1_04.173.V1.1, evm.TU.AsparagusV1_04.1742.V1.1, evm.TU.AsparagusV1_04.1743.V1.1, evm.TU.AsparagusV1_04.1805.V1.1, evm.TU.AsparagusV1_04.188.V1.1, evm.TU.AsparagusV1_04.195.V1.1, evm.TU.AsparagusV1_04.197.V1.1, evm.TU.AsparagusV1_04.2248.V1.1, evm.TU.AsparagusV1_04.3088.V1.1, evm.TU.AsparagusV1_04.3154.V1.1, evm.TU.AsparagusV1_04.3193.V1.1, evm.TU.AsparagusV1_04.3194.V1.1, evm.TU.AsparagusV1_04.3198.V1.1, evm.TU.AsparagusV1_04.3250.V1.1, evm.TU.AsparagusV1_04.3271.V1.1, evm.TU.AsparagusV1_04.3303.V1.1, evm.TU.AsparagusV1_04.3325.V1.1, evm.TU.AsparagusV1_04.3438.V1.1, evm.TU.AsparagusV1_04.898.V1.1, evm.TU.AsparagusV1_04.900.V1.1, evm.TU.AsparagusV1_04.94.V1.1,
evm.TU.AsparagusV1_04.95.V1.1, evm.TU.AsparagusV1_05.1564.V1.1, evm.TU.AsparagusV1_05.1920.V1.1, evm.TU.AsparagusV1_05.1921.V1.1, evm.TU.AsparagusV1_05.2171.V1.1, evm.TU.AsparagusV1_05.2199.V1.1, evm.TU.AsparagusV1_05.2278.V1.1, evm.TU.AsparagusV1_05.2590.V1.1, evm.TU.AsparagusV1_05.2861.V1.1, evm.TU.AsparagusV1_05.2864.V1.1, evm.TU.AsparagusV1_05.2995.V1.1, evm.TU.AsparagusV1_05.3083.V1.1, evm.TU.AsparagusV1_05.313.V1.1, evm.TU.AsparagusV1_05.524.V1.1, evm.TU.AsparagusV1_05.636.V1.1, evm.TU.AsparagusV1_05.699.V1.1, evm.TU.AsparagusV1_06.1064.V1.1, evm.TU.AsparagusV1_06.1079.V1.1, evm.TU.AsparagusV1_06.1081.V1.1, evm.TU.AsparagusV1_06.1085.V1.1, evm.TU.AsparagusV1_06.1220.V1.1, evm.TU.AsparagusV1_06.1348.V1.1, evm.TU.AsparagusV1_06.1970.V1.1, evm.TU.AsparagusV1_06.1978.V1.1, evm.TU.AsparagusV1_06.246.V1.1,
evm.TU.AsparagusV1_06.404.V1.1, evm.TU.AsparagusV1_06.496.V1.1, evm.TU.AsparagusV1_06.584.V1.1, evm.TU.AsparagusV1_06.925.V1.1, evm.TU.AsparagusV1_07.1177.V1.1, evm.TU.AsparagusV1_07.1179.V1.1, evm.TU.AsparagusV1_07.1180.V1.1, evm.TU.AsparagusV1_07.1756.V1.1, evm.TU.AsparagusV1_07.1877.V1.1, evm.TU.AsparagusV1_07.1879.V1.1, evm.TU.AsparagusV1_07.2114.V1.1, evm.TU.AsparagusV1_07.2420.V1.1, evm.TU.AsparagusV1_07.2423.V1.1, evm.TU.AsparagusV1_07.2751.V1.1, evm.TU.AsparagusV1_07.2992.V1.1, evm.TU.AsparagusV1_07.2995.V1.1, evm.TU.AsparagusV1_07.3064.V1.1, evm.TU.AsparagusV1_07.3065.V1.1, evm.TU.AsparagusV1_07.3113.V1.1, evm.TU.AsparagusV1_07.3217.V1.1, evm.TU.AsparagusV1_07.3220.V1.1, evm.TU.AsparagusV1_07.3767.V1.1, evm.TU.AsparagusV1_07.3786.V1.1, evm.TU.AsparagusV1_07.467.V1.1, evm.TU.AsparagusV1_07.8.V1.1,
evm.TU.AsparagusV1_07.923.V1.1, evm.TU.AsparagusV1_08.1042.V1.1, evm.TU.AsparagusV1_08.1345.V1.1, evm.TU.AsparagusV1_08.1348.V1.1, evm.TU.AsparagusV1_08.1351.V1.1, evm.TU.AsparagusV1_08.1519.V1.1, evm.TU.AsparagusV1_08.1617.V1.1, evm.TU.AsparagusV1_08.1701.V1.1, evm.TU.AsparagusV1_08.1811.V1.1, evm.TU.AsparagusV1_08.1961.V1.1, evm.TU.AsparagusV1_08.2022.V1.1, evm.TU.AsparagusV1_08.2023.V1.1, evm.TU.AsparagusV1_08.2077.V1.1, evm.TU.AsparagusV1_08.2109.V1.1, evm.TU.AsparagusV1_08.2116.V1.1, evm.TU.AsparagusV1_08.2140.V1.1, evm.TU.AsparagusV1_08.2355.V1.1, evm.TU.AsparagusV1_08.268.V1.1, evm.TU.AsparagusV1_08.270.V1.1, evm.TU.AsparagusV1_08.271.V1.1, evm.TU.AsparagusV1_08.2827.V1.1, evm.TU.AsparagusV1_08.295.V1.1, evm.TU.AsparagusV1_08.32.V1.1, evm.TU.AsparagusV1_08.502.V1.1, evm.TU.AsparagusV1_08.630.V1.1,
evm.TU.AsparagusV1_08.656.V1.1, evm.TU.AsparagusV1_08.662.V1.1, evm.TU.AsparagusV1_08.703.V1.1, evm.TU.AsparagusV1_08.828.V1.1, evm.TU.AsparagusV1_09.1066.V1.1, evm.TU.AsparagusV1_09.1343.V1.1, evm.TU.AsparagusV1_09.1504.V1.1, evm.TU.AsparagusV1_09.211.V1.1, evm.TU.AsparagusV1_09.212.V1.1, evm.TU.AsparagusV1_09.4.V1.1, evm.TU.AsparagusV1_09.585.V1.1, evm.TU.AsparagusV1_10.1025.V1.1, evm.TU.AsparagusV1_10.1087.V1.1, evm.TU.AsparagusV1_10.1122.V1.1, evm.TU.AsparagusV1_10.1475.V1.1, evm.TU.AsparagusV1_10.1500.V1.1, evm.TU.AsparagusV1_10.1501.V1.1, evm.TU.AsparagusV1_10.296.V1.1, evm.TU.AsparagusV1_10.331.V1.1, evm.TU.AsparagusV1_10.341.V1.1, evm.TU.AsparagusV1_10.580.V1.1, evm.TU.AsparagusV1_10.786.V1.1, evm.TU.AsparagusV1_10.787.V1.1, evm.TU.AsparagusV1_10.875.V1.1, evm.TU.AsparagusV1_10.897.V1.1,
evm.TU.AsparagusV1_10.899.V1.1, evm.TU.AsparagusV1_Unassigned.1014.V1.1, evm.TU.AsparagusV1_Unassigned.1016.V1.1, evm.TU.AsparagusV1_Unassigned.229.V1.1, evm.TU.AsparagusV1_Unassigned.507.V1.1, evm.TU.AsparagusV1_Unassigned.743.V1.1, evm.TU.AsparagusV1_Unassigned.968.V1.1

Identifier: 50.1.13
Parent bin: Enzyme classification > EC_1 oxidoreductases
